Glycerol fermentation in Ceratocystis platani

Class: Polyol metabolism. Proteins placed by automatic annotation (unreviewed entries).

Sub-pathway: glycerone phosphate from glycerol (oxidative route)
Step 2 of 2: glycerone kinase (EC 2.7.1.29); triokinase (EC 2.7.1.28). Genes: dak1 (CFO_g3174, A0A0F8B391)
  dihydroxyacetone + ATP = dihydroxyacetone phosphate + ADP + H(+) [RHEA:15773]
  D-glyceraldehyde + ATP = D-glyceraldehyde 3-phosphate + ADP + H(+) [RHEA:13941]
